Fatty acid degradation in Nosema ceranae (strain BRL01)
Subsystem of Path2Models BMID000000140802, a genome-scale metabolic model of Nosema ceranae (strain BRL01). It holds 7 reactions and 2 genes.
The model assigns no subsystems; reactions are grouped by the KEGG pathway of their KEGG reaction, so a group may be only a fragment of its pathway. Arrows are two-way because the pipeline did not curate directions.

- CoA + 3-oxohexanoyl-CoA ⇌ acetyl-CoA(4-) + butanoyl-CoA in the intracellular. butanoyl-CoA:acetyl-CoA C-butanoyltransferase (EC 2.3.1.155, 2.3.1.16, 2.3.1.9), encoded by NCER_101355.
- CoA + 3-oxooctanoyl-CoA ⇌ acetyl-CoA(4-) + hexanoyl-CoA in the intracellular. Hexanoyl-CoA:acetyl-CoA C-acyltransferase (EC 2.3.1.155, 2.3.1.16, 2.3.1.9), encoded by NCER_101355.
- CoA + 3-oxodecanoyl-CoA ⇌ acetyl-CoA(4-) + octanoyl-CoA(4-) in the intracellular. Octanoyl-CoA:acetyl-CoA C-acyltransferase (EC 2.3.1.155, 2.3.1.16, 2.3.1.9), encoded by NCER_101355.
- CoA + 3-oxolauroyl-CoA ⇌ acetyl-CoA(4-) + decanoyl-CoA in the intracellular. Decanoyl-CoA:acetyl-CoA C-acyltransferase (EC 2.3.1.155, 2.3.1.16, 2.3.1.9), encoded by NCER_101355.
- CoA + 3-oxotetradecanoyl-CoA ⇌ acetyl-CoA(4-) + lauroyl-CoA(4-) in the intracellular. Lauroyl-CoA:acetyl-CoA C-acyltransferase (EC 2.3.1.155, 2.3.1.16, 2.3.1.9), encoded by NCER_101355.
- CoA + 3-oxopalmitoyl-CoA(4-) ⇌ acetyl-CoA(4-) + myristoyl-CoA(4-) in the intracellular. myristoyl-CoA:acetylCoA C-myristoyltransferase (EC 2.3.1.155, 2.3.1.16, 2.3.1.9), encoded by NCER_101355.
- diphosphate(3-) + AMP + palmitoyl-CoA ⇌ palmitate + CoA + ATP in the intracellular. Palmitate:CoA ligase (AMP-forming) (EC 6.2.1.12, 6.2.1.3), encoded by NCER_101315.

Genes: NCER_101355, NCER_101315